# Cell cycle organisation > mitosis and meiosis > chromatin condensation > condensin I/II complex > component CAP-E2/SMC2

Organism: Ananas comosus
Source: MapMan bin assignment (PLAZA 5.0)

Genes assigned to this bin (1):
- Aco007203

Identifier: 13.3.1.1.2
Parent bin: Cell cycle organisation > mitosis and meiosis > chromatin condensation > condensin I/II complex
